# Protein modification > protein folding and quality control > protein folding catalyst activities > Cyclophilin protein folding catalyst

Organism: Arabidopsis thaliana
Source: MapMan bin assignment (Mercator4 X4, Ensembl Plants 39)

Genes assigned to this bin (23):
AT2G38730, Pnsl5, CYP5, CYP38, AT4G32420, AT2G21130, AT3G15520, AT5G35100, AT4G34960, ROC3, AT1G26940, ROC5, AT3G66654, AT4G33060, ROC2, AT1G74070, AT3G22920, ROC4, PUB49, CYP59, AT1G53780, AT3G63400, AT2G47320

Identifier: 18.13.5.1
Parent bin: Protein modification > protein folding and quality control > protein folding catalyst activities
